DNA replication in Paenibacillus aquistagni

Class: Genetic information processing. Proteins placed by automatic annotation (unreviewed entries).

Member: ribonucleoside-diphosphate reductase (EC 1.17.4.1). Genes: SAMN06295960_3064 (A0A1X7L788), SAMN06295960_3065 (A0A1X7L8V0), SAMN06295960_3167 (A0A1X7LBA7), SAMN06295960_3166 (A0A1X7LC54)
  a 2'-deoxyribonucleoside 5'-diphosphate + [thioredoxin]-disulfide + H2O = a ribonucleoside 5'-diphosphate + [thioredoxin]-dithiol [RHEA:23252]
